A KEGG organism pathway
Organism: Altererythrobacter arenosus (Prokaryotes > Bacteria > Alphaproteobacteria > Altererythrobacter)
Derived from the reference map by orthology, which does not show that the pathway is active here.
Only part of this genome's gene assignments is listed here.

Genes:
ligA (P7228_14865): DNA ligase (NAD+) [K01972; EC 6.5.1.2]
polA (P7228_07555): DNA polymerase I [K02335; EC 2.7.7.7]
P7228_11155: A/G-specific adenine glycosylase [K03575; EC 3.2.2.31]
ung (P7228_05340): uracil-DNA glycosylase [K03648; EC 3.2.2.27]
recJ (P7228_13145): single-stranded-DNA-specific exonuclease [K07462; EC 3.1.-.-]
mutM (P7228_08425): formamidopyrimidine-DNA glycosylase [K10563; EC 3.2.2.23, 4.2.99.18]
nth (P7228_08380): endonuclease III [K10773; EC 3.2.2.-, 4.2.99.18]

Name of this pathway: Base excision repair - Altererythrobacter arenosus
KEGG pathway altc03410
Class: Genetic Information Processing > Replication and repair
